Rubisco shunt in Corynebacterium pseudopelargi
Subsystem of Corynebacterium-Pseudopelargi (paromita98/RECONSTRUCTION-OF-GENOME-SCALE-METABOLIC-MODEL), a genome-scale metabolic model of Corynebacterium pseudopelargi. It holds 25 reactions and 6 genes.

- 2-Phospho-D-glycerate <-> H2O + Phosphoenolpyruvate in the cytosol. 2-phospho-D-glycerate hydro-lyase (phosphoenolpyruvate-forming) (EC 4.2.1.11), encoded by NZ_CP033898_1_1588086_1586815.
- H+ + ADP + Phosphoenolpyruvate -> Pyruvate + ATP in the cytosol. ATP:pyruvate 2-O-phosphotransferase (EC 2.7.1.40), encoded by NZ_CP033898_1_867571_868974.
- H+ + Phosphoenolpyruvate + GDP -> Pyruvate + GTP in the cytosol. GTP:pyruvate 2-O-phosphotransferase (EC 2.7.1.40), encoded by NZ_CP033898_1_867571_868974.
- H+ + Phosphoenolpyruvate + CDP -> Pyruvate + CTP in the cytosol. CTP:pyruvate 2-O-phosphotransferase (EC 2.7.1.40), encoded by NZ_CP033898_1_867571_868974.
- H+ + UDP + Phosphoenolpyruvate -> Pyruvate + UTP in the cytosol. UTP:pyruvate 2-O-phosphotransferase (EC 2.7.1.40), encoded by NZ_CP033898_1_867571_868974.
- H+ + Phosphoenolpyruvate + IDP -> Pyruvate + ITP in the cytosol. ITP:pyruvate 2-O-phosphotransferase (EC 2.7.1.40), encoded by NZ_CP033898_1_867571_868974.
- H+ + Phosphoenolpyruvate + dADP -> Pyruvate + dATP in the cytosol. dATP:pyruvate 2-O-phosphotransferase (EC 2.7.1.40), encoded by NZ_CP033898_1_867571_868974.
- H+ + Phosphoenolpyruvate + dGDP -> Pyruvate + dGTP in the cytosol. dGTP:pyruvate 2-O-phosphotransferase (EC 2.7.1.40), encoded by NZ_CP033898_1_867571_868974.
- H+ + Phosphoenolpyruvate + NDP -> Pyruvate + NTP in the cytosol. NTP:pyruvate O2-phosphotransferase (EC 2.7.1.40), encoded by NZ_CP033898_1_867571_868974.
- 2-Phospho-D-glycerate <-> 3-Phosphoglycerate in the cytosol. 2-Phospho-D-glycerate 2,3-phosphomutase (EC 5.4.2.11, 3.1.3.13), encoded by NZ_CP033898_1_2128075_2127377.
- 3-Phospho-D-erythronate <-> H2O + Phosphoenol-4-deoxy-3-tetrulosonate in the cytosol. 3-Phospho-D-erythronate hydro-lyase (EC 4.2.1.11), encoded by NZ_CP033898_1_1588086_1586815.
- L-ribulose-5-phosphate <-> L-Xylulose 5-phosphate in the cytosol. Ribulose Phosphate 3 Epimerase (EC 5.1.3.1), no gene assigned.
- ribose-5-phosphate <-> D-Ribulose5-phosphate in the cytosol. D-ribose-5-phosphate aldose-ketose-isomerase (EC 5.3.1.6), encoded by NZ_CP033898_1_543142_543579.
- D-Ribulose5-phosphate <-> D-Xylulose5-phosphate in the cytosol. D-Ribulose-5-phosphate 3-epimerase (EC 5.1.3.1), no gene assigned.
- D-fructose-6-phosphate + Glyceraldehyde3-phosphate <-> D-Xylulose5-phosphate + D-Erythrose4-phosphate in the cytosol. D-Fructose 6-phosphate:D-glyceraldehyde-3-phosphate glycolaldehyde transferase (EC 2.2.1.1), encoded by NZ_CP033898_1_1148086_1146065.
- Glyceraldehyde3-phosphate + Sedoheptulose7-phosphate <-> ribose-5-phosphate + D-Xylulose5-phosphate in the cytosol. Sedoheptulose-7-phosphate:D-glyceraldehyde-3-phosphate glycolaldehyde transferase (EC 2.2.1.1), encoded by NZ_CP033898_1_1148086_1146065.
- ribose-5-phosphate + Aminofructose 6-phosphate <-> Sedoheptulose7-phosphate + Iminoerythrose 4-phosphate in the cytosol. sedoheptulose-7-phosphate:D-glyceraldehyde-3-phosphate glycolaldehydetransferase (EC 2.2.1.1), encoded by NZ_CP033898_1_1148086_1146065.
- Glyceraldehyde3-phosphate + Sedoheptulose7-phosphate <-> D-fructose-6-phosphate + D-Erythrose4-phosphate in the cytosol. sedoheptulose-7-phosphate:D-glyceraldehyde-3-phosphate glyceronetransferase (EC 2.2.1.2), encoded by NZ_CP033898_1_1145897_1144824.
- Glyceraldehyde3-phosphate + 6-O-phosphonato-beta-D-fructofuranose <-> D-Xylulose5-phosphate + D-Erythrose4-phosphate in the cytosol. beta-D-Fructose 6-phosphate:D-glyceraldehyde-3-phosphate glycolaldehyde transferase (EC 2.2.1.1), encoded by NZ_CP033898_1_1148086_1146065.
- TPP + D-Xylulose5-phosphate <-> Glyceraldehyde3-phosphate + 2-(1,2-Dihydroxyethyl)-TPP in the cytosol. D-xylulose-5-phosphate:thiamin diphosphate glycolaldehydetransferase (EC 2.2.1.1), encoded by NZ_CP033898_1_1148086_1146065.
- Glyceraldehyde3-phosphate + Sedoheptulose7-phosphate <-> D-Xylulose5-phosphate + alpha-D-Ribose 5-phosphate in the cytosol. Sedoheptulose-7-phosphate:D-glyceraldehyde-3-phosphate glycolaldehyde transferase (EC 2.2.1.1), encoded by NZ_CP033898_1_1148086_1146065.
- alpha-D-Ribose 5-phosphate <-> D-Ribulose5-phosphate in the cytosol. D-ribose-5-phosphate aldose-ketose-isomerase (EC 5.3.1.6), encoded by NZ_CP033898_1_543142_543579.
- Aminofructose 6-phosphate + alpha-D-Ribose 5-phosphate <-> Sedoheptulose7-phosphate + Iminoerythrose 4-phosphate in the cytosol. sedoheptulose-7-phosphate:D-glyceraldehyde-3-phosphate glycolaldehydetransferase (EC 2.2.1.1), encoded by NZ_CP033898_1_1148086_1146065.
- TPP + Sedoheptulose7-phosphate <-> ribose-5-phosphate + 2-(1,2-Dihydroxyethyl)-TPP in the cytosol. D-Sedoheptulose-7-phosphate:thiamin diphosphate glycolaldehydetransferase (EC 2.2.1.1), encoded by NZ_CP033898_1_1148086_1146065.
- TPP + Sedoheptulose7-phosphate <-> 2-(1,2-Dihydroxyethyl)-TPP + alpha-D-Ribose 5-phosphate in the cytosol. D-Sedoheptulose-7-phosphate:thiamin diphosphate glycolaldehydetransferase (EC 2.2.1.1), encoded by NZ_CP033898_1_1148086_1146065.